Organism: Oceanobacillus arenosus. Proteins placed by automatic annotation (unreviewed entries).

Sub-pathway: phosphatidylglycerol from CDP-diacylglycerol
Step 1 of 2: CDP-diacylglycerol--glycerol-3-phosphate 1-phosphatidyltransferase (EC 2.7.8.5). Genes: pgsA (CWR48_07440, A0A3D8PVG5)
  a CDP-1,2-diacyl-sn-glycerol + sn-glycerol 3-phosphate = a 1,2-diacyl-sn-glycero-3-phospho-(1'-sn-glycero-3'-phosphate) + CMP + H(+) [RHEA:12593]

Pathway: phosphatidylglycerol biosynthesis (phospholipid metabolism) in Oceanobacillus arenosus.
